One subsystem of EMBL GEMs Corynebacterium resistens DSM 45100, a genome-scale metabolic model of Corynebacterium resistens DSM 45100: 4 reactions and 1 gene.
The model file names no subsystems; reactions are grouped by the subsystem or pathway that their identifiers have in BiGG, VMH, KEGG or MetaCyc, so a group may be only a fragment of its pathway.

1. Murein D,D-endopeptidase (murein4px4p) (periplasm)
   H2O + Two disacharide linked murein units, tetrapeptide corsslinked tetrapeptide (A2pm->D-ala) (middle of chain) -> Two linked disacharide tetrapeptide murein units (uncrosslinked, middle of chain)  (periplasm)
   Genes: WP_013887571.1

2. Murein lytic transglycosylase (murein4p4p) (periplasm)
   Two linked disacharide tetrapeptide murein units (uncrosslinked, middle of chain) -> 2 N-Acetyl-D-glucosamine(anhydrous)N-Acetylmuramyl-tetrapeptide  (periplasm)

3. N-Acetyl-D-glucosamine(anhydrous)N-Acetylmuramyl-tetrapeptide amidase (periplasm)
   N-Acetyl-D-glucosamine(anhydrous)N-Acetylmuramyl-tetrapeptide + H2O -> L-alanine-D-glutamate-meso-2,6-diaminoheptanedioate-D-alanine + N-Acetyl-D-glucosamine(anhydrous)N-Acetylmuramic acid  (periplasm)

4. Murein D,D-endopeptidase (murein5px4p) (periplasm)
   H2O + Two disacharide linked murein units, pentapeptide crosslinked tetrapeptide (A2pm->D-ala) (middle of chain) -> Two linked disacharide pentapeptide and tetrapeptide murein units (uncrosslinked, middle of chain)  (periplasm)
   Genes: WP_013887571.1

Subsystem: Murein Recycling